# Polyketide sugar unit biosynthesis - Dyadobacter pollutisoli
KEGG pathway dpf00523
Organism: Dyadobacter pollutisoli (Prokaryotes > Bacteria > Bacteroidota > Dyadobacter)
Projected from a reference pathway through KEGG orthologs, so not all of it need apply to this organism.
Class: Metabolism > Metabolism of terpenoids and polyketides

[dTDP-L-Rha biosynthesis, Glc-1P => dTDP-L-Rha (module M00793, complete in this genome)]
(1) D-Glucose 1-phosphate => dTDP-glucose. dTTP + D-Glucose 1-phosphate <=> Diphosphate + dTDP-glucose (R02328, EC 2.7.7.24). Catalysed by glucose-1-phosphate thymidylyltransferase: rfbA (ON006_04465), rfbA (ON006_30960).
(2) dTDP-glucose => dTDP-4-oxo-6-deoxy-D-glucose. dTDP-glucose <=> dTDP-4-oxo-6-deoxy-D-glucose + H2O (R06513, EC 4.2.1.46). Catalysed by dTDP-glucose 4,6-dehydratase: rfbB (ON006_04470), ON006_20125, rfbB (ON006_30965).
(3) dTDP-4-oxo-6-deoxy-D-glucose <=> dTDP-4-dehydro-beta-L-rhamnose (R06514, EC 5.1.3.13). Catalysed by dTDP-4-dehydrorhamnose 3,5-epimerase: rfbC (ON006_04475), rfbC (ON006_19940), ON006_25815.
(4) dTDP-4-dehydro-beta-L-rhamnose => dTDP-L-rhamnose. dTDP-L-rhamnose + NADP+ <=> dTDP-4-dehydro-beta-L-rhamnose + NADPH + H+ (R02777, EC 1.1.1.133). Catalysed by dTDP-4-dehydrorhamnose reductase: rfbD (ON006_04400), ON006_21820.

[Compounds on the reference map, across all species]
D-Glucose 1-phosphate; dTDP-4-dehydro-beta-L-rhamnose; dTDP-glucose; dTDP-6-deoxy-beta-L-talose; dTDP-L-rhamnose; dTDP-4-amino-4,6-dideoxy-D-glucose; dTDP-D-glucuronate; dTDP-3,4-dioxo-2,6-dideoxy-D-glucose; dTDP-D-fucose; dTDP-4-dimethylamino-4,6-dideoxy-5-C-methyl-D-allose; dTDP-4-oxo-5-C-methyl-L-rhamnose; dTDP-4-amino-4,6-dideoxy-5-C-methyl-D-allose; dTDP-4-oxo-6-deoxy-D-glucose; dTDP-3-oxo-6-deoxy-D-glucose; dTDP-3-oxo-4,6-dideoxy-D-glucose; dTDP-3-amino-3,4,6-trideoxy-D-glucose; dTDP-D-desosamine; dTDP-6-deoxy-D-allose; dTDP-3-methyl-4-oxo-2,6-dideoxy-L-allose; dTDP-L-mycarose; Maltol; dTDP-L-megosamine; dTDP-L-olivose; dTDP-L-oleandrose; dTDP-4-oxo-2,6-dideoxy-D-glucose; dTDP-3-amino-3,6-dideoxy-D-glucose; dTDP-4-oxo-6-deoxy-D-allose; dTDP-4-oxo-2,6-dideoxy-L-mannose; dTDP-4-oxo-2,6-dideoxy-D-allose; dTDP-D-mycaminose; dTDP-3-amino-2,3,6-trideoxy-4-keto-D-glucose; dTDP-5-dimethyl-L-lyxose; dTDP-3-oxo-2,6-dideoxy-D-glucose; dTDP-2,6-dideoxy-D-kanosamine; dTDP-D-angolosamine; dTDP-4-oxo-2,3,6-trideoxy-D-glucose; dTDP-4-amino-2,3,4,6-tetradeoxy-D-glucose; dTDP-D-forosamine; dTDP-3-methyl-4-oxo-2,6-dideoxy-D-glucose; dTDP-3-amino-3,6-dideoxy-alpha-D-galactopyranose; dTDP-3-dimethylamino-3,6-dideoxy-alpha-D-galactopyranose; dTDP-3-dehydro-6-deoxy-alpha-D-galactopyranose; dTDP-3-acetamido-3,6-dideoxy-alpha-D-galactopyranose; dTDP-alpha-D-fucofuranose; dTDP-3-O-methyl-4-oxo-2,6-dideoxy-L-mannose; dTDP-3-N,N-dimethylamino-2,3,6-trideoxy-4-keto-D-glucose; dTDP-3-N,N-dimethylamino-4-oxo-2,3,6-trideoxy-L-allose; dTDP-4-hydroxyamino-4,6-dideoxy-alpha-D-glucose; dTDP-4-deoxy-4-thio-alpha-D-digitoxose; dTDP-3-O-methyl-beta-L-rhamnose; dTDP-4-oxo-alpha-D-xylose; dTDP-4-oxo-2-deoxy-alpha-D-pentos-2-ene; dTDP-4-oxo-2-deoxy-beta-L-xylose; dTDP-4-amino-2,4-dideoxy-beta-L-xylose; dTDP-4-methylamino-2,4-dideoxy-beta-L-xylose; dTDP-4-ethylamino-3-O-methyl-2,4-dideoxy-L-threo-pentopyranose; dTDP-3-methyl-4-oxo-alpha-D-ribopyranose; dTDP-madurosamine

[Modules complete in this genome]
dTDP-L-Rha biosynthesis, Glc-1P => dTDP-L-Rha (M00793)

[Related pathways]
Novobiocin biosynthesis; Amino sugar and nucleotide sugar metabolism; Streptomycin biosynthesis
